Pathway: Quorum sensing - Candidatus Protochlamydia naegleriophila
KEGG pathway pnl02024
Organism: Candidatus Protochlamydia naegleriophila (Prokaryotes > Bacteria > Chlamydiota > Protochlamydia)
The steps and any description are KEGG's general ones. This genome's genes are matched to them by orthology.
Class: Cellular Processes > Cellular community - prokaryotes

Quorum sensing (QS) is a regulatory system that allows bacteria to share information about cell density and adjust gene expression accordingly. All QS bacteria produce and release chemical signal molecules called autoinducers (AIs) that increase in concentration as a function of cell density. The most commonly studied AIs belong to one of the following three categories: acylated homoserine lactones, also referred to as AI-1, used by Gram-negative bacteria; peptide signals, used by Gram-positive bacteria; and AI-2, used by both Gram-negative and Gram-positive bacteria. QS can be divided into at least 4 steps: production of AIs by the bacterial cell; release of AIs, either actively or passively, into the surrounding environment; recognition of AIs by specific receptors; and leading to changes in gene regulation once they exceed a threshold concentration. The processes controlled by QS include virulence, competence, conjugation, antibiotic production, motility, sporulation, and biofilm formation.

## Genes
aroF (PNK_1640): Phospho-2-dehydro-3-deoxyheptonate aldolase, Tyr-sensitive [K01626; EC 2.5.1.54]
ribD (PNK_0848): diaminohydroxyphosphoribosylaminopyrimidine deaminase / 5-amino-6-(5-phosphoribosylamino)uracil reductase [K11752; EC 3.5.4.26, 1.1.1.193]
PNK_1761: putative outer membrane efflux protein, NodT family [K18139]
oppa1 (PNK_0298): putative periplasmic oligo/dipeptide-binding protein [K15580]
oppB (PNK_0297): ABC-type oligopeptide transporter, permease subunit [K15581]
oppc1 (PNK_0296): putative ABC-type oligopeptide transporter, permease subunit [K15582]
oppd1 (PNK_0295): putative ABC-type oligopeptide transporter, ATPase subunit [K15583]
oppf1 (PNK_0294): ATP binding protein, component of oligopeptide permease [K10823]
oppa3 (PNK_2299): substrate binding proteins, component of oligopeptide permease, oppA [K02035]
dppB (PNK_2300): dipeptide transport system permease, dppB [K02033]
oppc3 (PNK_2301): putative ABC-type oligopeptide transporter, permease subunit [K02034]
yidC (PNK_0800): inner membrane protein translocase component YidC [K03217]
secDF (PNK_0271): bifunctional preprotein translocase subunit SecD/SecF [K12257]
secE (PNK_1715): preprotein translocase SecE [K03073]
secG (PNK_0958): Protein-export membrane protein SecG [K03075]
secY (PNK_1942): Preprotein translocase subunit secY [K03076]
yajC (PNK_2096): putative preprotein translocase subunit YajC [K03210]
secA (PNK_0132): Preprotein translocase subunit secA [K03070; EC 7.4.2.8]
ftsY (PNK_0566): cell division protein FtsY [K03110]
ffh (PNK_1395): Signal recognition particle protein [K03106; EC 3.6.5.4]
